Organism: Floricoccus penangensis ML061-4, genome GCF_023704295.1 (Bacilli); 1 of 11 orthologous groups of one pathway present.

- GarK, Glycerate 2-kinase (COG1929; EC 2.7.1.165): KIW23_RS04885 (WP_251315598.1, 108 aa)
  (R)-glycerate + ATP = (2R)-2-phosphoglycerate + ADP + H(+)
Not found in this genome: Gdh (COG1063), Gld (COG2303), Gnl (COG3386), GntK (COG3265), GntF (COG1070), Gad (COG4948), CutA (COG1529), CutB (COG1319), CutC (COG2080), GckA (COG2379)

Pathway or system: Non-phosphorylated Entner-Doudoroff pathway.
